A KEGG organism pathway
Organism: Andreesenella formicacetica (Prokaryotes > Bacteria > Clostridia > Andreesenella)
Projected from a reference pathway through KEGG orthologs, so not all of it need apply to this organism.

## Reactions
  Acetyl-CoA => Acetoacetyl-CoA. 2 Acetyl-CoA <=> CoA + Acetoacetyl-CoA (R00238, EC 2.3.1.9). Catalysed by acetyl-CoA C-acetyltransferase: BJL90_20650.
  Glycolate + Oxygen <=> Glyoxylate + Hydrogen peroxide (R00475, EC 1.1.3.15). Catalysed by glycolate dehydrogenase FAD-linked subunit: BJL90_07620.
  Hydrogen peroxide => Oxygen. 2 Hydrogen peroxide <=> Oxygen + 2 H2O (R00009, EC 1.11.1.6). Catalysed by catalase: BJL90_17400.
  Glycine => L-Serine. 5,10-Methylenetetrahydrofolate + Glycine + H2O <=> Tetrahydrofolate + L-Serine (R00945, EC 2.1.2.1). Catalysed by glycine hydroxymethyltransferase: BJL90_04730, BJL90_14500.
  Hydroxypyruvate => D-Glycerate. D-Glycerate + NAD+ <=> Hydroxypyruvate + NADH + H+ (R01388, EC 1.1.1.26). Catalysed by glyoxylate reductase: BJL90_00450.
  Glycine => Ammonia. Glycine + Tetrahydrofolate + NAD+ <=> 5,10-Methylenetetrahydrofolate + Ammonia + CO2 + NADH + H+ (R01221, EC 1.4.1.27). Catalysed by glycine cleavage system P protein (glycine dehydrogenase) subunit 1: BJL90_04685; glycine cleavage system P protein (glycine dehydrogenase) subunit 2: BJL90_04680; dihydrolipoyl dehydrogenase: BJL90_08115, BJL90_11110; glycine cleavage system T protein (aminomethyltransferase): BJL90_20600; glycine cleavage system H protein: BJL90_11140.
  Citrate <=> cis-Aconitate. Citrate <=> cis-Aconitate + H2O (R01325, EC 4.2.1.3). Catalysed by aconitate hydratase: BJL90_08380.
  cis-Aconitate <=> Isocitrate. Isocitrate <=> cis-Aconitate + H2O (R01900, EC 4.2.1.3). Catalysed by aconitate hydratase: BJL90_08380.
  L-Glutamate => L-threo-3-Methylaspartate. L-threo-3-Methylaspartate <=> L-Glutamate (R00262, EC 5.4.99.1). Catalysed by methylaspartate mutase sigma subunit: BJL90_02590; methylaspartate mutase epsilon subunit: BJL90_02580.
  L-threo-3-Methylaspartate => Mesaconate. L-threo-3-Methylaspartate <=> Mesaconate + Ammonia (R03696, EC 4.3.1.2). Catalysed by methylaspartate ammonia-lyase: BJL90_02575.
  Formate <=> CO2. Formate + NAD+ <=> H+ + CO2 + NADH (R00519, EC 1.17.1.9). Catalysed by formate dehydrogenase major subunit: BJL90_09760, BJL90_18970, BJL90_18975; formate dehydrogenase iron-sulfur subunit: BJL90_18965.
  Glycolate => Glyoxylate. Glycolate + Acceptor <=> Glyoxylate + Reduced acceptor (R00476, EC 1.1.99.14). Catalysed by glycolate dehydrogenase FAD-linked subunit: BJL90_07620.
  Glycolate <=> Glyoxylate. Glycolate + NAD+ <=> Glyoxylate + NADH + H+ (R00717, EC 1.1.1.26). Catalysed by glyoxylate reductase: BJL90_00450.
  L-Glutamate => L-Glutamine. ATP + L-Glutamate + Ammonia <=> ADP + Orthophosphate + L-Glutamine (R00253, EC 6.3.1.2). Catalysed by glutamine synthetase: BJL90_09425, BJL90_10165, BJL90_18200.
  L-Glutamine + 2-Oxoglutarate => L-Glutamate. 2 L-Glutamate + 2 Oxidized ferredoxin <=> L-Glutamine + 2-Oxoglutarate + 2 Reduced ferredoxin + 2 H+ (R00021, EC 1.4.7.1). Catalysed by glutamate synthase (ferredoxin): BJL90_12350.
  D-Glycerate => 2-Phospho-D-glycerate. D-Glycerate + ATP <=> 2-Phospho-D-glycerate + ADP (R08572, EC 2.7.1.165). Catalysed by glycerate 2-kinase: BJL90_00105.
  4-Hydroxy-2-oxoglutarate <=> Pyruvate + Glyoxylate (R00470, EC 4.1.3.42). Catalysed by 2-dehydro-3-deoxyphosphogluconate aldolase / (4S)-4-hydroxy-2-oxoglutarate aldolase: BJL90_09230.
  N-Formylderivatives => Formate. L-Formylkynurenine + H2O <=> Formate + L-Kynurenine (R01959, EC 3.5.1.9). Catalysed by arylformamidase: BJL90_17465.
  meso-Tartaric acid <=> 2-Hydroxy-3-oxosuccinate. meso-Tartaric acid + NAD+ <=> 2-Hydroxy-3-oxosuccinate + NADH + H+ (R02545, EC 1.1.1.93). Catalysed by tartrate dehydrogenase/decarboxylase / D-malate dehydrogenase: BJL90_02190.
  (R,R)-Tartaric acid <=> 2-Hydroxy-3-oxosuccinate. (R,R)-Tartaric acid + NAD+ <=> 2-Hydroxy-3-oxosuccinate + NADH + H+ (R06180, EC 1.1.1.93). Catalysed by tartrate dehydrogenase/decarboxylase / D-malate dehydrogenase: BJL90_02190.

## Compounds on the reference map, across all species
Oxygen; CO2; Ammonia; Pyruvate; Acetyl-CoA; L-Glutamate; 2-Oxoglutarate; Hydrogen peroxide; Acetate; Oxaloacetate; Glycine; Succinate; Glyoxylate; Formate; L-Glutamine; L-Serine; Succinyl-CoA; Propanoyl-CoA; Glycerone phosphate; Butanoyl-CoA; (S)-Malate; Citrate; Glycolate; Hydroxypyruvate; 3-Phospho-D-glycerate; Oxalate; D-Glycerate; Glycolaldehyde; Isocitrate; Oxalyl-CoA; Acetoacetyl-CoA; cis-Aconitate; meso-Tartaric acid; 2-Phospho-D-glycerate; (S)-Methylmalonyl-CoA; Formyl-CoA; Crotonoyl-CoA; Pentanoyl-CoA; (R,R)-Tartaric acid; Dihydroxyfumarate; 2-Phosphoglycolate; 4-Hydroxy-2-oxoglutarate; 2-Hydroxy-3-oxopropanoate; D-Ribulose 1,5-bisphosphate; (R)-Methylmalonyl-CoA; Ethylene glycol; Mesaconate; 3-Ethylmalate; 3-Oxalomalate; 3-Propylmalate; Formyl phosphate; 2-Hydroxy-3-oxoadipate; 2-Hydroxy-3-oxosuccinate; trans-2,3-Epoxysuccinate; (R)-3-Hydroxybutanoyl-CoA; L-threo-3-Methylaspartate; L-Malyl-CoA; L-erythro-3-Methylmalyl-CoA; 2-Methylfumaryl-CoA; N-Formylderivatives; (2S)-Ethylmalonyl-CoA; (2S)-Methylsuccinyl-CoA; (2R)-Ethylmalonyl-CoA; D-Ribulose 1-phosphate

Name of this pathway: Glyoxylate and dicarboxylate metabolism - Andreesenella formicacetica
KEGG pathway cfm00630
Class: Metabolism > Carbohydrate metabolism

## Modules complete in this genome
  Glycine cleavage system (M00621)

## Related pathways
  Glycolysis / Gluconeogenesis; Citrate cycle (TCA cycle); Pentose phosphate pathway; Ascorbate and aldarate metabolism; Fatty acid degradation; Purine metabolism; Alanine, aspartate and glutamate metabolism; Glycine, serine and threonine metabolism; Pyruvate metabolism; Vitamin B6 metabolism; Nitrogen metabolism
